Type III secretion system in Labrenzia CP4

Genome GCF_001579905.1 (Alphaproteobacteria); 5 of 37 orthologous groups present.

- MltE, Lytic murein transglycosylase or regulatory protein (may contain LysM/invasin domain), includes type III secretion system proteins IagB/IpgF/YsaH (COG0741): ACP90_RS09175 (WP_023000473.1, 199 aa), ACP90_RS14040 (WP_062488687.1, 191 aa), ACP90_RS18870 (WP_158514196.1, 455 aa)
- SctL, Flagellar biosynthesis/Type III secretion system stator protein FliH/YscL/OrgB/HrpE, SctL family (COG1317): ACP90_RS07060 (WP_208984228.1, 230 aa)
- SctN, Flagellar biosynthesis/Type III secretion system ATPase FliI/YscN/InvC/EscN, SctN family (COG1157): ACP90_RS05030 (WP_031270495.1, 441 aa), ACP90_RS14170 (WP_062488696.1, 448 aa)
- SctQ, Flagellar biosynthesis/Type III secretion system protein FliN/YscQ/SpaO/HrcQ, SctQ family (COG1886): ACP90_RS07065 (WP_022998153.1, 111 aa), ACP90_RS12955 (WP_022998287.1, 88 aa), ACP90_RS14135 (WP_022998528.1, 130 aa)
- YlqH, Type III secretion system substrate exporter, FlhB-like (COG2257): ACP90_RS19100 (WP_022997768.1, 94 aa)
Not found in this genome: FlgN (COG3418), LcrH (COG6021), LcrQ (COG6030), SctA (COG6009), SctB (COG6010), SctD (COG6011), SctE (COG5613), SctF (COG6012), SctG (COG3126), SctI (COG6013), SctJ (COG4669), SctK (COG6014), SctO (COG6015), SctP (COG6016), SctR (COG4790), SctS (COG4794), SctT (COG4791), SctU (COG4792), SctV (COG4789), SctW (COG6017), SycN (COG6023), TyeA (COG6024), YopE (COG6025), YopH (COG5599), YopM (COG4886), YopP (COG6026), YopR (COG6028), YopT (COG6029), YscB (COG6020), YscE (COG6019), YscG (COG6018), YscX (COG6022)
